L-arginine biosynthesis in Methylobacterium radiodurans

Class: Amino-acid biosynthesis. Proteins placed by automatic annotation (unreviewed entries).

Sub-pathway: N(2)-acetyl-L-ornithine from L-glutamate
Step 1 of 4: amino-acid N-acetyltransferase (EC 2.3.1.1); glutamate N-acetyltransferase (EC 2.3.1.35). Genes: argJ (DK427_03550, A0A2U8VN02)
  L-glutamate + acetyl-CoA = N-acetyl-L-glutamate + CoA + H(+) [RHEA:24292]
  N(2)-acetyl-L-ornithine + L-glutamate = N-acetyl-L-glutamate + L-ornithine [RHEA:15349]
Step 2 of 4: acetylglutamate kinase (EC 2.7.2.8). Genes: argB (DK427_24015, A0A2U8VZB1)
  N-acetyl-L-glutamate + ATP = N-acetyl-L-glutamyl 5-phosphate + ADP [RHEA:14629]
Step 3 of 4: N-acetyl-gamma-glutamyl-phosphate reductase (EC 1.2.1.38). Genes: argC (DK427_21605, A0A2U8VXK8)
  N-acetyl-L-glutamate 5-semialdehyde + phosphate + NADP(+) = N-acetyl-L-glutamyl 5-phosphate + NADPH + H(+) [RHEA:21588]
Step 4 of 4: acetylornithine transaminase (EC 2.6.1.11). Genes: argD (DK427_13235, A0A2U8VS20)
  N(2)-acetyl-L-ornithine + 2-oxoglutarate = N-acetyl-L-glutamate 5-semialdehyde + L-glutamate [RHEA:18049]

Sub-pathway: carbamoyl phosphate from bicarbonate
Step 1 of 1: carbamoyl-phosphate synthase (glutamine-hydrolyzing) (EC 6.3.5.5). Genes: carA (DK427_10465, A0A2U8W122)
  hydrogencarbonate + L-glutamine + 2 ATP + H2O = carbamoyl phosphate + L-glutamate + 2 ADP + phosphate + 2 H(+) [RHEA:18633]
  L-glutamine + H2O = L-glutamate + NH4(+) [RHEA:15889]
Step 1 of 1: carbamoyl-phosphate synthase (glutamine-hydrolyzing) (EC 6.3.5.5); carbamoyl-phosphate synthase (ammonia) (EC 6.3.4.16). Genes: carB (DK427_10270, A0A2U8VQU7)
  hydrogencarbonate + L-glutamine + 2 ATP + H2O = carbamoyl phosphate + L-glutamate + 2 ADP + phosphate + 2 H(+) [RHEA:18633]
  hydrogencarbonate + NH4(+) + 2 ATP = carbamoyl phosphate + 2 ADP + phosphate + 2 H(+) [RHEA:18029]

Sub-pathway: L-arginine from L-ornithine and carbamoyl phosphate
Step 2 of 3: argininosuccinate synthase (EC 6.3.4.5). Genes: argG (DK427_21755, A0A2U8VX37)
  L-citrulline + L-aspartate + ATP = 2-(N(omega)-L-arginino)succinate + AMP + diphosphate + H(+) [RHEA:10932]
Step 3 of 3: argininosuccinate lyase (EC 4.3.2.1). Genes: argH (DK427_08235, A0A2U8VQ25)
  2-(N(omega)-L-arginino)succinate = fumarate + L-arginine [RHEA:24020]
